PlantSEED subsystem: Niacin, NAD and NADP biosynthesis

Organism: Medicago truncatula. PlantSEED functional roles with their genes and reactions; genes were assigned by protein similarity to curated Arabidopsis enzymes.

NADH pyrophosphatase (EC 3.6.1.22)
  genes: Medtr3g460790.1, Medtr2g054680.1, Medtr4g113990.1
  H2O + NAD => AMP + 2 H+ + Nicotinamide ribonucleotide
NUDIX hydrolase, NAD diphosphatase (EC 3.6.1.22)
  genes: Medtr4g133945.1, Medtr8g091995.2, Medtr3g082770.1, Medtr2g026715.1
  H2O + NAD => AMP + 2 H+ + Nicotinamide ribonucleotide
Nicotinamide-nucleotide adenylyltransferase (EC 2.7.7.1), eukaryotic PNAT family
  genes: Medtr5g095960.1, Medtr3g007850.1
  ATP + H+ + Nicotinamide ribonucleotide <=> NAD + PPi
  ATP + H+ + Nicotinate ribonucleotide <=> PPi + Deamido-NAD
NAD kinase (EC 2.7.1.23)
  genes: Medtr3g088575.2, Medtr1g029620.1, Medtr4g076990.1
  ATP + NAD <=> NADP + ADP + H+
NADH kinase (EC 2.7.1.86)
  genes: Medtr4g076990.1, Medtr2g073350.1
  ATP + NADH <=> NADPH + ADP + H+
Pyridoxamine 5'-phosphate oxidase (EC 1.4.3.5)
  genes: Medtr3g100890.1
  O2 + Pyridoxine phosphate => Pyridoxal phosphate + H2O2
  H2O + O2 + Pyridoxamine phosphate => NH3 + Pyridoxal phosphate + H2O2
L-aspartate oxidase (EC 1.4.3.16)
  genes: Medtr6g007070.3
  O2 + L-Aspartate => H2O2 + Iminoaspartate
Quinolinate synthetase (EC 2.5.1.72)
  genes: Medtr4g104680.1
  Glycerone-phosphate + Iminoaspartate => 2 H2O + Phosphate + H+ + Quinolinate
Quinolinate phosphoribosyltransferase [decarboxylating] (EC 2.4.2.19)
  genes: Medtr1g030750.1
  CO2 + PPi + Nicotinate ribonucleotide <=> 2 H+ + PRPP + Quinolinate
Nicotinate phosphoribosyltransferase (EC 2.4.2.11)
  genes: Medtr5g017050.1, Medtr4g094805.1
  H+ + Niacin + D-ribulose-1-P <=> Phosphate + Nicotinate D-ribonucleoside
  PPi + Nicotinate ribonucleotide <=> H+ + PRPP + Niacin
5'-nucleotidase (EC 3.1.3.5)
  genes: Medtr1g090380.1, Medtr1g104500.1, Medtr5g006300.1, Medtr5g006290.1, Medtr2g099720.1
  H2O + Nicotinamide ribonucleotide <=> Phosphate + N-Ribosylnicotinamide
  H2O + CMP => Phosphate + Cytidine
  H2O + UMP => Phosphate + Uridine
NADH dehydrogenase [ubiquinone] (EC 1.6.5.3) mitochondrial-encoded chain 2, ND2
  genes: Medtr2g461800.1, Medtr7g076260.1
  NADH [inside] + 5 H+ [inside] + Ubiquinone-8 [inside] => NAD [inside] + 4 H+ [outside] + Ubiquinol-8 [inside]
NADH dehydrogenase [ubiquinone] (EC 1.6.5.3) mitochondrial-encoded chain 3, ND3
  genes: Medtr2g040140.1
  NADH [inside] + 5 H+ [inside] + Ubiquinone-8 [inside] => NAD [inside] + 4 H+ [outside] + Ubiquinol-8 [inside]
NADH dehydrogenase [ubiquinone] (EC 1.6.5.3) mitochondrial-encoded chain 4, ND4
  genes: Medtr0082s0060.1, Medtr0082s0090.1
  NADH [inside] + 5 H+ [inside] + Ubiquinone-8 [inside] => NAD [inside] + 4 H+ [outside] + Ubiquinol-8 [inside]
NADH dehydrogenase [ubiquinone] (EC 1.6.5.3) mitochondrial-encoded chain 5, ND5
  genes: Medtr3g082500.1
  NADH [inside] + 5 H+ [inside] + Ubiquinone-8 [inside] => NAD [inside] + 4 H+ [outside] + Ubiquinol-8 [inside]
NADH dehydrogenase [ubiquinone] 1 alpha subcomplex subunit 1
  genes: Medtr8g005360.1
  NADH [inside] + 5 H+ [inside] + Ubiquinone-8 [inside] => NAD [inside] + 4 H+ [outside] + Ubiquinol-8 [inside]
NADH dehydrogenase [ubiquinone] 1 alpha subcomplex subunit 12
  genes: Medtr8g009960.1
  NADH [inside] + 5 H+ [inside] + Ubiquinone-8 [inside] => NAD [inside] + 4 H+ [outside] + Ubiquinol-8 [inside]
NADH dehydrogenase [ubiquinone] 1 alpha subcomplex subunit 13
  genes: Medtr1g046380.1
  NADH [inside] + 5 H+ [inside] + Ubiquinone-8 [inside] => NAD [inside] + 4 H+ [outside] + Ubiquinol-8 [inside]
NADH dehydrogenase [ubiquinone] 1 alpha subcomplex subunit 2
  genes: Medtr8g012945.3, Medtr2g034290.1
  NADH [inside] + 5 H+ [inside] + Ubiquinone-8 [inside] => NAD [inside] + 4 H+ [outside] + Ubiquinol-8 [inside]
NADH dehydrogenase [ubiquinone] 1 alpha subcomplex subunit 5
  genes: Medtr6g053280.1
  NADH [inside] + 5 H+ [inside] + Ubiquinone-8 [inside] => NAD [inside] + 4 H+ [outside] + Ubiquinol-8 [inside]
NADH dehydrogenase [ubiquinone] 1 alpha subcomplex subunit 6
  genes: Medtr8g040150.1
  NADH [inside] + 5 H+ [inside] + Ubiquinone-8 [inside] => NAD [inside] + 4 H+ [outside] + Ubiquinol-8 [inside]
NADH dehydrogenase [ubiquinone] 1 alpha subcomplex subunit 8
  genes: Medtr8g035900.1
  NADH [inside] + 5 H+ [inside] + Ubiquinone-8 [inside] => NAD [inside] + 4 H+ [outside] + Ubiquinol-8 [inside]
NADH dehydrogenase [ubiquinone] 1 alpha subcomplex subunit 9
  genes: Medtr1g069455.1
  NADH [inside] + 5 H+ [inside] + Ubiquinone-8 [inside] => NAD [inside] + 4 H+ [outside] + Ubiquinol-8 [inside]
NADH dehydrogenase [ubiquinone] 1 beta subcomplex subunit 10
  genes: Medtr6g084520.1
  NADH [inside] + 5 H+ [inside] + Ubiquinone-8 [inside] => NAD [inside] + 4 H+ [outside] + Ubiquinol-8 [inside]
NADH dehydrogenase [ubiquinone] 1 beta subcomplex subunit 2
  genes: Medtr4g075160.1
  NADH [inside] + 5 H+ [inside] + Ubiquinone-8 [inside] => NAD [inside] + 4 H+ [outside] + Ubiquinol-8 [inside]
NADH dehydrogenase [ubiquinone] 1 beta subcomplex subunit 3
  genes: Medtr2g036340.1, Medtr4g134550.1, Medtr8g046930.1
  NADH [inside] + 5 H+ [inside] + Ubiquinone-8 [inside] => NAD [inside] + 4 H+ [outside] + Ubiquinol-8 [inside]
NADH dehydrogenase [ubiquinone] 1 beta subcomplex subunit 7
  genes: Medtr1g112480.1
  NADH [inside] + 5 H+ [inside] + Ubiquinone-8 [inside] => NAD [inside] + 4 H+ [outside] + Ubiquinol-8 [inside]
NADH dehydrogenase [ubiquinone] 1 beta subcomplex subunit 8
  genes: Medtr4g101140.1
  NADH [inside] + 5 H+ [inside] + Ubiquinone-8 [inside] => NAD [inside] + 4 H+ [outside] + Ubiquinol-8 [inside]
NADH dehydrogenase [ubiquinone] 1 beta subcomplex subunit 9
  genes: Medtr3g117550.1
  NADH [inside] + 5 H+ [inside] + Ubiquinone-8 [inside] => NAD [inside] + 4 H+ [outside] + Ubiquinol-8 [inside]
NADH dehydrogenase [ubiquinone] flavoprotein 1 (EC 1.6.5.3) (EC 1.6.99.3)
  genes: Medtr1g042300.2
  NADH [inside] + 5 H+ [inside] + Ubiquinone-8 [inside] => NAD [inside] + 4 H+ [outside] + Ubiquinol-8 [inside]
NADH dehydrogenase [ubiquinone] flavoprotein 2 (EC 1.6.5.3) (EC 1.6.99.3)
  genes: Medtr2g104110.1
  NADH [inside] + 5 H+ [inside] + Ubiquinone-8 [inside] => NAD [inside] + 4 H+ [outside] + Ubiquinol-8 [inside]
NADH dehydrogenase [ubiquinone] iron-sulfur protein 1 (EC 1.6.5.3) (EC 1.6.99.3)
  genes: Medtr3g065130.1
  NADH [inside] + 5 H+ [inside] + Ubiquinone-8 [inside] => NAD [inside] + 4 H+ [outside] + Ubiquinol-8 [inside]
NADH dehydrogenase [ubiquinone] iron-sulfur protein 2 (EC 1.6.5.3) (EC 1.6.99.3)
  genes: Medtr0165s0060.1
  NADH [inside] + 5 H+ [inside] + Ubiquinone-8 [inside] => NAD [inside] + 4 H+ [outside] + Ubiquinol-8 [inside]
NADH dehydrogenase [ubiquinone] iron-sulfur protein 3 (EC 1.6.5.3) (EC 1.6.99.3)
  genes: Medtr0212s0080.1, Medtr8g059730.1
  NADH [inside] + 5 H+ [inside] + Ubiquinone-8 [inside] => NAD [inside] + 4 H+ [outside] + Ubiquinol-8 [inside]
NADH dehydrogenase [ubiquinone] iron-sulfur protein 4
  genes: Medtr4g097160.1
  NADH [inside] + 5 H+ [inside] + Ubiquinone-8 [inside] => NAD [inside] + 4 H+ [outside] + Ubiquinol-8 [inside]
NADH dehydrogenase [ubiquinone] iron-sulfur protein 5
  genes: Medtr8g058533.1
  NADH [inside] + 5 H+ [inside] + Ubiquinone-8 [inside] => NAD [inside] + 4 H+ [outside] + Ubiquinol-8 [inside]
NADH dehydrogenase [ubiquinone] iron-sulfur protein 6
  genes: Medtr4g077807.1
  NADH [inside] + 5 H+ [inside] + Ubiquinone-8 [inside] => NAD [inside] + 4 H+ [outside] + Ubiquinol-8 [inside]
NADH dehydrogenase [ubiquinone] iron-sulfur protein 7 (EC 1.6.5.3) (EC 1.6.99.3)
  genes: Medtr3g104310.1
  NADH [inside] + 5 H+ [inside] + Ubiquinone-8 [inside] => NAD [inside] + 4 H+ [outside] + Ubiquinol-8 [inside]
NADH dehydrogenase [ubiquinone] iron-sulfur protein 8 (EC 1.6.5.3) (EC 1.6.99.3)
  genes: Medtr8g010570.1, Medtr6g042210.1, Medtr3g054410.1, Medtr4g050810.1, Medtr7g021700.1, Medtr5g063400.1, Medtr3g450170.1, Medtr8g086030.1, Medtr4g070120.1, Medtr0002s0160.1, Medtr5g015855.1
  NADH [inside] + 5 H+ [inside] + Ubiquinone-8 [inside] => NAD [inside] + 4 H+ [outside] + Ubiquinol-8 [inside]
NAD synthetase (EC 6.3.1.5)
  genes: Medtr8g099885.1
  ATP + NH3 + Deamido-NAD <=> NAD + PPi + AMP + H+
Nicotinamidase (EC 3.5.1.19) of PncA family, nonfunctional
  genes: Medtr4g011330.2
  H2O + Nicotinamide <=> NH3 + Niacin
Nicotinamidase (EC 3.5.1.19), plant/cyanobacterial family
  genes: Medtr1g037850.1, Medtr1g038530.1, Medtr1g038520.1, Medtr1g037830.1, Medtr4g093600.1, Medtr8g068830.2
  H2O + Nicotinamide <=> NH3 + Niacin
Nicotinate-nucleotide adenylyltransferase (EC 2.7.7.18), eukaryotic PNAT family
  genes: Medtr5g095960.1, Medtr3g007850.1
  ATP + H+ + Nicotinate ribonucleotide <=> PPi + Deamido-NAD

Class: Cofactors

MetaCyc pathways covered: NAD/NADH phosphorylation and dephosphorylation; pyridine nucleotide cycling (plants); NAD de novo biosynthesis I (from aspartate)